Organism: Psychromonas ingrahamii 37. Proteins placed by automatic annotation (unreviewed entries).

Sub-pathway: FMN from riboflavin (ATP route)
Step 1 of 1: riboflavin kinase (EC 2.7.1.26); FAD synthase (EC 2.7.7.2). Genes: Ping_3272 (A1SZP4)
  riboflavin + ATP = FMN + ADP + H(+) [RHEA:14357]
  FMN + ATP + H(+) = FAD + diphosphate [RHEA:17237]

Pathway: FMN biosynthesis (cofactor biosynthesis) in Psychromonas ingrahamii 37.
